Pathway: Oxidative phosphorylation - Sphaerodactylus townsendi (Townsend's least gecko)
KEGG pathway stow00190
Organism: Sphaerodactylus townsendi (Townsend's least gecko) (Eukaryotes > Animals > Reptiles > Squamata)
The steps and any description are KEGG's general ones. This genome's genes are matched to them by orthology.
Class: Metabolism > Energy metabolism

[Reactions]
* Succinate + Quinone => Fumarate + Hydroquinone. Quinone + Succinate <=> Hydroquinone + Fumarate (R02164, EC 1.3.5.1). Catalysed by succinate dehydrogenase (ubiquinone) flavoprotein subunit: SDHA (125440528); succinate dehydrogenase (ubiquinone) iron-sulfur subunit: SDHB (125428816); succinate dehydrogenase (ubiquinone) cytochrome b560 subunit: SDHC (125441238).
* Ubiquinone + NADH + H+ => Ubiquinol + NAD+. Ubiquinone + NADH + H+ + 4 H+ <=> Ubiquinol + NAD+ + 4 H+ (R11945, EC 7.1.1.2). Catalysed by NADH dehydrogenase (ubiquinone) Fe-S protein 1: NDUFS1 (125426732); NADH dehydrogenase (ubiquinone) Fe-S protein 2: NDUFS2 (125441103); NADH dehydrogenase (ubiquinone) Fe-S protein 3: NDUFS3 (125425970); NADH dehydrogenase (ubiquinone) Fe-S protein 7: NDUFS7 (125433490); NADH dehydrogenase (ubiquinone) Fe-S protein 8: NDUFS8 (125425932); NADH dehydrogenase (ubiquinone) flavoprotein 1: NDUFV1 (125425849); NADH dehydrogenase (ubiquinone) flavoprotein 2: NDUFV2 (125438856).
* Ubiquinone + Succinate <=> Ubiquinol + Fumarate (R13223, EC 1.3.5.1). Catalysed by succinate dehydrogenase (ubiquinone) flavoprotein subunit: SDHA; succinate dehydrogenase (ubiquinone) iron-sulfur subunit: SDHB.

[Other genes on the map]
* 125443805: cytochrome b-c1 complex subunit Rieske, mitochondrial [K00411; EC 7.1.1.8]
* 125425082: ubiquinol-cytochrome c reductase cytochrome c1 subunit [K00413]
* 125429031: cytochrome b-c1 complex subunit 1, mitochondrial [K00414]
* 125432013: LOW QUALITY PROTEIN: cytochrome b-c1 complex subunit 2, mitochondrial [K00415]
* 125432551: ubiquinol-cytochrome c reductase subunit 6 [K00416]
* 125439271: ubiquinol-cytochrome c reductase subunit 7 [K00417]
* 125441111: ubiquinol-cytochrome c reductase subunit 8 [K00418]
* 125442552: ubiquinol-cytochrome c reductase subunit 9 [K00419]
* 125433948: ubiquinol-cytochrome c reductase subunit 10 [K00420]
* PPA1 (125438043): inorganic pyrophosphatase [K01507; EC 3.6.1.1]
* PPA2 (125440088): inorganic pyrophosphatase 2, mitochondrial [K01507; EC 3.6.1.1]
* ATP4A (125434809): potassium-transporting ATPase alpha chain 1 [K01542; EC 7.2.2.19]
* ATP4B (125431344): potassium-transporting ATPase subunit beta [K01543; EC 7.2.2.19]
* ATP12A (125441940): potassium-transporting ATPase alpha chain 2 [K01544; EC 7.2.2.19]
* 125434148: F-type H+-transporting ATPase subunit a [K02126]
* ATP5PB (125432601): F-type H+-transporting ATPase subunit b [K02127]
* ATP5MC3 (125427423): F-type H+-transporting ATPase subunit c [K02128]
* ATP5MC2 (125427949): F-type H+-transporting ATPase subunit c [K02128]
* 125435409: F-type H+-transporting ATPase subunit c [K02128]
* ATP5MC1 (125445349): F-type H+-transporting ATPase subunit c [K02128]
* ATP5ME (125436574): F-type H+-transporting ATPase subunit e [K02129]
* ATP5MF (125430553): F-type H+-transporting ATPase subunit f [K02130]
* ATP5PF (125430569): F-type H+-transporting ATPase subunit 6 [K02131]
* ATP5F1A (125436731): F-type H+-transporting ATPase subunit alpha [K02132]
* ATP5F1B (125429454): ATP synthase subunit beta, mitochondrial [K02133; EC 7.1.2.2]
* ATP5F1D (125433647): F-type H+-transporting ATPase subunit delta [K02134]
* ATP5F1E (125432411): F-type H+-transporting ATPase subunit epsilon [K02135]
* ATP5F1C (125434337): F-type H+-transporting ATPase subunit gamma [K02136]
* ATP5PO (125430984): F-type H+-transporting ATPase subunit O [K02137]
* ATP5PD (125428308): F-type H+-transporting ATPase subunit d [K02138]
* ATP5MG (125442167): F-type H+-transporting ATPase subunit g [K02140]
* ATP6V1H (125438992): V-type H+-transporting ATPase subunit H [K02144]
* ATP6V1A (125425231): V-type proton ATPase catalytic subunit A [K02145; EC 7.1.2.2]
* 125442213: V-type proton ATPase catalytic subunit A-like [K02145; EC 7.1.2.2]
* ATP6V0D2 (125439114): V-type H+-transporting ATPase subunit d [K02146]
* ATP6V0D1 (125443568): V-type H+-transporting ATPase subunit d [K02146]
* ATP6V1B1 (125440044): V-type H+-transporting ATPase subunit B [K02147]
* ATP6V1B2 (125441883): V-type H+-transporting ATPase subunit B [K02147]
* ATP6V1C2 (125433790): V-type H+-transporting ATPase subunit C [K02148]
* ATP6V1C1 (125439028): V-type H+-transporting ATPase subunit C [K02148]
* ATP6V1D (125425997): V-type H+-transporting ATPase subunit D [K02149]
* ATP6V1E1 (125434900): V-type H+-transporting ATPase subunit E [K02150]
* ATP6V1F (125435941): V-type H+-transporting ATPase subunit F [K02151]
* ATP6V1G2 (125428872): V-type H+-transporting ATPase subunit G [K02152]
* ATP6V1G3 (125433538): V-type H+-transporting ATPase subunit G [K02152]
* ATP6V1G1 (125442170): V-type H+-transporting ATPase subunit G [K02152]
* ATP6V0E1 (125429173): V-type H+-transporting ATPase subunit e [K02153]
* 125437636: V-type H+-transporting ATPase subunit e [K02153]
* 125440178: V-type H+-transporting ATPase subunit e [K02153]
* TCIRG1 (125425930): V-type H+-transporting ATPase subunit a [K02154]
* ATP6V0A4 (125434774): V-type H+-transporting ATPase subunit a [K02154]
* ATP6V0A2 (125442770): V-type H+-transporting ATPase subunit a [K02154]
* ATP6V0A1 (125444482): V-type H+-transporting ATPase subunit a [K02154]
* 125426949: V-type H+-transporting ATPase 16kDa proteolipid subunit [K02155]
* ATP6V0C (125431146): V-type H+-transporting ATPase 16kDa proteolipid subunit [K02155]
* 125434164: LOW QUALITY PROTEIN: cytochrome c oxidase subunit 1-like [K02256; EC 7.1.1.9]
* 125429178: protoheme IX farnesyltransferase, mitochondrial [K02257; EC 2.5.1.141]
* 125429052: cytochrome c oxidase assembly protein subunit 11 [K02258]
* COX15 (125437635): cytochrome c oxidase assembly protein COX15 homolog isoform X1 [K02259; EC 1.17.99.9]
* 125436705: cytochrome c oxidase assembly protein subunit 17 [K02260]
* 125434155: cytochrome c oxidase subunit 2 [K02261]
* 125424728: cytochrome c oxidase subunit 5a [K02264]
* 125441741: cytochrome c oxidase subunit 5b [K02265]
* 125443091: cytochrome c oxidase subunit 6A1, mitochondrial [K02266]
* 125444968: cytochrome c oxidase subunit 6A2, mitochondrial [K02266]
* 125435172: cytochrome c oxidase subunit 6b [K02267]
* 125439330: cytochrome c oxidase subunit 6c [K02268]
* 125443113: cytochrome c oxidase subunit 7b [K02271]
* 125437276: cytochrome c oxidase subunit 7c [K02272]
* ATP6V0B (125433050): V-type H+-transporting ATPase 21kDa proteolipid subunit [K03661]
* ATP6AP1 (125429586): V-type H+-transporting ATPase S1 subunit [K03662]
* 125435598: V-type H+-transporting ATPase S1 subunit [K03662]
* NDUFS4 (125436739): NADH dehydrogenase (ubiquinone) Fe-S protein 4 [K03937]
* NDUFS5 (125435631): NADH dehydrogenase (ubiquinone) Fe-S protein 5 [K03938]
* NDUFS6 (125443553): NADH dehydrogenase (ubiquinone) Fe-S protein 6 [K03939]
* NDUFV3 (125430643): NADH dehydrogenase (ubiquinone) flavoprotein 3 [K03944]
* 125436232: NADH dehydrogenase (ubiquinone) 1 alpha subcomplex subunit 1 [K03945]
* NDUFA1 (125442600): NADH dehydrogenase (ubiquinone) 1 alpha subcomplex subunit 1 [K03945]
* NDUFA2 (125443441): NADH dehydrogenase (ubiquinone) 1 alpha subcomplex subunit 2 [K03946]
* NDUFA3 (125444462): NADH dehydrogenase (ubiquinone) 1 alpha subcomplex subunit 3 [K03947]
* COXFA4L2 (125429514): NADH dehydrogenase (ubiquinone) 1 alpha subcomplex subunit 4 [K03948]
* COXFA4 (125441233): NADH dehydrogenase (ubiquinone) 1 alpha subcomplex subunit 4 [K03948]
* NDUFA5 (125435577): NADH dehydrogenase (ubiquinone) 1 alpha subcomplex subunit 5 [K03949]
* NDUFA6 (125434762): NADH dehydrogenase (ubiquinone) 1 alpha subcomplex subunit 6 [K03950]
* NDUFA7 (125432516): NADH dehydrogenase (ubiquinone) 1 alpha subcomplex subunit 7 [K03951]
* NDUFA8 (125441797): NADH dehydrogenase (ubiquinone) 1 alpha subcomplex subunit 8 [K03952]
* NDUFA9 (125443548): NADH dehydrogenase (ubiquinone) 1 alpha subcomplex subunit 9 [K03953]
* NDUFA10 (125441454): NADH dehydrogenase (ubiquinone) 1 alpha subcomplex subunit 10 [K03954]
* NDUFAB1 (125430520): NADH dehydrogenase (ubiquinone) 1 alpha/beta subcomplex 1, acyl-carrier protein [K03955]
* NDUFA11 (125433072): NADH dehydrogenase (ubiquinone) 1 alpha subcomplex subunit 11 [K03956]
* NDUFB1 (125426652): NADH dehydrogenase (ubiquinone) 1 beta subcomplex subunit 1 [K03957]
* NDUFB2 (125435849): NADH dehydrogenase (ubiquinone) 1 beta subcomplex subunit 2 [K03958]
* NDUFB3 (125427255): NADH dehydrogenase (ubiquinone) 1 beta subcomplex subunit 3 [K03959]
* NDUFB4 (125436070): NADH dehydrogenase (ubiquinone) 1 beta subcomplex subunit 4 [K03960]
* NDUFB5 (125438375): NADH dehydrogenase (ubiquinone) 1 beta subcomplex subunit 5 [K03961]
* NDUFB6 (125436038): NADH dehydrogenase (ubiquinone) 1 beta subcomplex subunit 6 [K03962]
* NDUFB8 (125438178): NADH dehydrogenase (ubiquinone) 1 beta subcomplex subunit 8 [K03964]
* NDUFB9 (125438778): NADH dehydrogenase (ubiquinone) 1 beta subcomplex subunit 9 [K03965]
* NDUFB10 (125430993): NADH dehydrogenase (ubiquinone) 1 beta subcomplex subunit 10 [K03966]
* NDUFC2 (125430531): NADH dehydrogenase (ubiquinone) 1 subunit C2 [K03968]
* 125426819: cytochrome c-like [K08738]
* 125441153: cytochrome c [K08738]
* NDUFB11 (125429996): NADH dehydrogenase (ubiquinone) 1 beta subcomplex subunit 11 [K11351]
* NDUFA12 (125435898): NADH dehydrogenase (ubiquinone) 1 alpha subcomplex subunit 12 [K11352]
* NDUFA13 (125433773): NADH dehydrogenase (ubiquinone) 1 alpha subcomplex subunit 13 [K11353]
* LHPP (125438237): phospholysine phosphohistidine inorganic pyrophosphate phosphatase isoform X1 [K11725; EC 3.6.1.1, 3.1.3.-]

[Modules complete in this genome]
* NADH dehydrogenase (ubiquinone) Fe-S protein/flavoprotein complex, mitochondria (M00143)
* NADH dehydrogenase (ubiquinone) 1 alpha subcomplex (M00146)
* V-type ATPase, eukaryotes (M00160)
